Organism: Aquiflexum balticum DSM 16537. Proteins placed by automatic annotation (unreviewed entries).

Sub-pathway: AMP from IMP
Step 1 of 2: adenylosuccinate synthase (EC 6.3.4.4). Genes: purA (SAMN00777080_1604, A0A1W2H2C3)
  IMP + L-aspartate + GTP = N(6)-(1,2-dicarboxyethyl)-AMP + GDP + phosphate + 2 H(+) [RHEA:15753]
Step 2 of 2: adenylosuccinate lyase (EC 4.3.2.2). Genes: SAMN00777080_4625 (A0A1W2HB44)
  (2S)-2-[5-amino-1-(5-phospho-beta-D-ribosyl)imidazole-4-carboxamido]succinate = 5-amino-1-(5-phospho-beta-D-ribosyl)imidazole-4-carboxamide + fumarate [RHEA:23920]
  N(6)-(1,2-dicarboxyethyl)-AMP = fumarate + AMP [RHEA:16853]

Pathway: AMP biosynthesis via de novo pathway (purine metabolism) in Aquiflexum balticum DSM 16537.
